Organism: Vibrio tetraodonis subsp. pristinus. Proteins placed by automatic annotation (unreviewed entries).

Sub-pathway: dTMP from thymine
Step 1 of 2: thymidine phosphorylase (EC 2.4.2.4); pyrimidine-nucleoside phosphorylase (EC 2.4.2.2). Genes: deoA (GTG28_10245, A0A6L8LY56)
  thymidine + phosphate = 2-deoxy-alpha-D-ribose 1-phosphate + thymine [RHEA:16037]

Pathway: dTMP biosynthesis via salvage pathway (pyrimidine metabolism) in Vibrio tetraodonis subsp. pristinus.
